Organism: Struthio camelus australis. Proteins placed by automatic annotation (unreviewed entries).

Member: ribonucleoside-diphosphate reductase (EC 1.17.4.1). Genes: N308_08727 (A0A093JKA6)
  a 2'-deoxyribonucleoside 5'-diphosphate + [thioredoxin]-disulfide + H2O = a ribonucleoside 5'-diphosphate + [thioredoxin]-dithiol [RHEA:23252]

Pathway: DNA replication (genetic information processing) in Struthio camelus australis.
